Pathway: alpha-Linolenic acid metabolism - Thermotomaculum hydrothermale
KEGG pathway thyd00592
Organism: Thermotomaculum hydrothermale (Prokaryotes > Bacteria > Acidobacteriota > Thermotomaculum)
The steps and any description are KEGG's general ones. This genome's genes are matched to them by orthology.
Class: Metabolism > Lipid metabolism

Reactions
3-Oxo-OPC8-CoA => OPC6-CoA. OPC6-CoA + Acetyl-CoA <=> CoA + 3-Oxo-OPC8-CoA (R07891, EC 2.3.1.16). Catalysed by acetyl-CoA acyltransferase: fadA (TTHT_0007).
3-Oxo-OPC6-CoA => OPC4-CoA. OPC4-CoA + Acetyl-CoA <=> CoA + 3-Oxo-OPC6-CoA (R07895, EC 2.3.1.16). Catalysed by acetyl-CoA acyltransferase: fadA.
3-Oxo-OPC4-CoA => (+)-7-Isojasmonic acid CoA. (+)-7-Isojasmonic acid CoA + Acetyl-CoA <=> CoA + 3-Oxo-OPC4-CoA (R07899, EC 2.3.1.16). Catalysed by acetyl-CoA acyltransferase: fadA.
